EMBL GEMs Tissierella creatinophila DSM 6911: Glycolysis / Gluconeogenesis
Organism: Tissierella creatinophila DSM 6911
19 reactions and 22 genes.
The model file names no subsystems; reactions are grouped by the subsystem or pathway that their identifiers have in BiGG, VMH, KEGG or MetaCyc, so a group may be only a fragment of its pathway.

1. Enolase, EC 4.2.1.11
   D-Glycerate 2-phosphate ⇌ H2O + Phosphoenolpyruvate  (cytosol)
   Genes: WP_075724134.1

2. Pyruvate kinase, EC 2.7.1.40
   ADP + H+ + Phosphoenolpyruvate → ATP + Pyruvate  (cytosol)
   Genes: WP_075726285.1

3. Pyruvate dehydrogenase, EC 2.3.1.12
   CoA + NAD+ + Pyruvate → Acetyl-CoA + CO2 + NADH  (cytosol)
   Genes: (WP_075728657.1 and WP_075728659.1 and WP_075728661.1) or (WP_075728655.1 and WP_075728657.1 and WP_075728659.1 and WP_075728661.1)

4. Glucose 6 phosphate isomerase, EC 5.3.1.9
   Beta D glucose 6 phosphate ⇌ D-Fructose 6-phosphate  (cytosol)

5. Phosphofructokinase, EC 2.7.1.11
   ATP + D-Fructose 6-phosphate → ADP + D-Fructose 1,6-bisphosphate + H+  (cytosol)
   Genes: WP_075726287.1

6. Fructose-bisphosphate aldolase, EC 4.1.2.13
   D-Fructose 1,6-bisphosphate ⇌ Dihydroxyacetone phosphate + Glyceraldehyde 3-phosphate  (cytosol)
   Genes: WP_075727966.1

7. Triose-phosphate isomerase, EC 5.3.1.1
   Dihydroxyacetone phosphate ⇌ Glyceraldehyde 3-phosphate  (cytosol)
   Genes: WP_075724138.1 or WP_075724140.1

8. Glyceraldehyde-3-phosphate dehydrogenase, EC 1.2.1.59
   Glyceraldehyde 3-phosphate + NAD+ + Phosphate ⇌ 3-Phospho-D-glyceroyl phosphate + H+ + NADH  (cytosol)
   Genes: WP_075724142.1

9. Phosphoglycerate kinase, EC 2.7.2.3
   3-Phospho-D-glycerate + ATP ⇌ 3-Phospho-D-glyceroyl phosphate + ADP  (cytosol)
   Genes: WP_075724140.1

10. Fructose-bisphosphatase, EC 3.1.3.11
   D-Fructose 1,6-bisphosphate + H2O → D-Fructose 6-phosphate + Phosphate  (cytosol)
   Genes: WP_075727970.1

11. Glucose-6-phosphate isomerase, EC 5.3.1.9
   D-Glucose 6-phosphate ⇌ D-Fructose 6-phosphate  (cytosol)
   Genes: WP_075725770.1

12. Glycine-cleavage complex, EC 1.8.1.4
   NAD+ + Dihydrolipolprotein → H+ + NADH + Lipoylprotein  (cytosol)
   Genes: WP_075728661.1

13. Hexokinase (D-glucose:ATP), EC 2.7.1.2
   ATP + D-Glucose → ADP + D-Glucose 6-phosphate + H+  (cytosol)
   Genes: WP_075726177.1

14. Phosphoglycerate mutase, EC 5.4.2.12
   D-Glycerate 2-phosphate ⇌ 3-Phospho-D-glycerate  (cytosol)
   Genes: WP_075724136.1 or WP_075726375.1 or WP_075726722.1

15. 1,4-alpha-glucan branching enzyme (glycogen -> bglycogen), EC 2.4.1.18
   Glycogen → Branching glycogen  (cytosol)
   Genes: WP_075727043.1

16. Glycogen phosphorylase, EC 2.4.1.1
   Branching glycogen + Phosphate → D-Glucose 1-phosphate  (cytosol)
   Genes: WP_075725936.1

17. Glucose-1-phosphate adenylyltransferase, EC 2.7.7.27
   ATP + D-Glucose 1-phosphate + H+ → ADPglucose + Diphosphate  (cytosol)
   Genes: WP_075727039.1 or WP_075727041.1

18. Glycogen synthase (ADPGlc), EC 2.4.1.21
   ADPglucose → ADP + Glycogen + H+  (cytosol)
   Genes: WP_075727037.1

19. Glycogen phosphorylase
   Glycogen + Phosphate → D-Glucose 1-phosphate  (cytosol)
   Genes: WP_075725936.1 or WP_075727043.1